A KEGG organism pathway
Organism: Pseudomonas glycinae (Prokaryotes > Bacteria > other Gammaproteobacteria > Pseudomonas)
Projected from a reference pathway through KEGG orthologs, so not all of it need apply to this organism.

[Interactions and regulation (reference wiring, genes placed by orthology)]
- Key: -> activation, -| inhibition, => induced expression, =| repressed expression, --- binding, -+- dissociation, ..> indirect effect, -/- lost interaction, ... state change.
- C18G peptide -> AWU82_25180 [phoQ]
- AWU82_25180 [phoQ] -> AWU82_25185 [phoP]
- AWU82_25185 [phoP] => AWU82_13410 [arnB]; AWU82_13405 [arnC]; AWU82_13400 [arnA]; AWU82_13395 [arnD]; AWU82_13390 [arnT]; AWU82_13385 [arnE]; AWU82_13380 [arnF]
- Polymyxin B (INN)/Colistin (INN) -> AWU82_09750 [parS]
- AWU82_09750 [parS] -> AWU82_09755 [parR]
- AWU82_09755 [parR] => AWU82_13410 [arnB]; AWU82_13405 [arnC]; AWU82_13400 [arnA]; AWU82_13395 [arnD]; AWU82_13390 [arnT]; AWU82_13385 [arnE]; AWU82_13380 [arnF]
- AWU82_05845 [prtC]/AWU82_13805 [prtC]/AWU82_27650 [prtC] -| LL-37
- AWU82_00385 [cpxR]/AWU82_28900 [cpxR] => AWU82_04300 [amiABC]/AWU82_06660 [amiABC]; AWU82_23200 [degP]; AWU82_06145 [dsbA]; AWU82_23525 [PPIA]/AWU82_28280 [PPIA]
- mexA/AWU82_13160 [acrA]/AWU82_26475 [acrA] --- AWU82_13155 [acrB]/AWU82_22770 [acrB]/AWU82_26480 [acrB]
- the complex of mexA/AWU82_13160 [acrA]/AWU82_26475 [acrA] + AWU82_13155 [acrB]/AWU82_22770 [acrB]/AWU82_26480 [acrB] --- AWU82_22295 [tolC]
- AWU82_03710 [lpxA] -> KDO2-lipid A

[Genes]
- AWU82_25180: HAMP domain-containing protein [K07637; EC 2.7.13.3]
- AWU82_25185: DNA-binding response regulator [K07660]
- AWU82_09750: sensor histidine kinase [K18072; EC 2.7.13.3]
- AWU82_09755: DNA-binding response regulator [K18073]
- AWU82_13410: UDP-4-amino-4-deoxy-L-arabinose aminotransferase [K07806; EC 2.6.1.87]
- AWU82_13405: undecaprenyl-phosphate 4-deoxy-4-formamido-L-arabinose transferase [K10012; EC 2.4.2.53]
- AWU82_13400: bifunctional UDP-4-amino-4-deoxy-L-arabinose formyltransferase/UDP-glucuronic acid oxidase ArnA [K10011; EC 2.1.2.13, 1.1.1.305]
- AWU82_13395: 4-deoxy-4-formamido-L-arabinose-phosphoundecaprenol deformylase [K13014; EC 3.5.1.-]
- AWU82_13390: lipid IV(A) 4-amino-4-deoxy-L-arabinosyltransferase [K07264; EC 2.4.2.43]
- AWU82_13385: 4-amino-4-deoxy-L-arabinose-phospho-UDP flippase [K12962]
- AWU82_13380: 4-amino-4-deoxy-L-arabinose-phospho-UDP flippase [K12963]
- AWU82_12415: phosphoethanolamine--lipid A transferase [K03760; EC 2.7.8.43]
- AWU82_23315: phosphoethanolamine--lipid A transferase [K03760; EC 2.7.8.43]
- AWU82_05845: serine 3-dehydrogenase [K01406; EC 3.4.24.40]
- AWU82_13805: serine 3-dehydrogenase [K01406; EC 3.4.24.40]
- AWU82_27650: calcium-binding protein [K01406; EC 3.4.24.40]
- AWU82_00385: DNA-binding response regulator [K07662]
- AWU82_28900: DNA-binding response regulator [K07662]
- AWU82_04300: AMIN domain-containing protein [K01448; EC 3.5.1.28]
- AWU82_06660: N-acetylmuramoyl-L-alanine amidase [K01448; EC 3.5.1.28]
- AWU82_23200: PDZ domain-containing protein [K04771; EC 3.4.21.107]
- AWU82_06145: thiol:disulfide interchange protein DsbA/DsbL [K03673; EC 1.8.4.15]
- AWU82_23525: peptidylprolyl isomerase A [K03767; EC 5.2.1.8]
- AWU82_28280: peptidylprolyl isomerase A [K03767; EC 5.2.1.8]
- AWU82_13160: MexE family multidrug efflux RND transporter periplasmic adaptor subunit [K03585]
- mexA (AWU82_22775): MexA family multidrug efflux RND transporter periplasmic adaptor subunit [K03585]
- AWU82_26475: efflux RND transporter periplasmic adaptor subunit [K03585]
- AWU82_13155: hydrophobe/amphiphile efflux-1 family RND transporter [K18138]
- AWU82_22770: hydrophobe/amphiphile efflux-1 family RND transporter [K18138]
- AWU82_26480: multidrug efflux protein [K18138]
- AWU82_22295: channel protein TolC [K12340]
- AWU82_03710: acyl-ACP--UDP-N-acetylglucosamine O-acyltransferase [K00677; EC 2.3.1.129]
- AWU82_10780: peptide synthetase [K03367; EC 6.1.1.13]

Name of this pathway: Cationic antimicrobial peptide (CAMP) resistance - Pseudomonas glycinae
KEGG pathway pgy01503
Class: Human Diseases > Drug resistance: antimicrobial
